L-methionine biosynthesis via de novo pathway in Phaeovulum veldkampii DSM 11550

Class: Amino-acid biosynthesis. Proteins placed by automatic annotation (unreviewed entries).

Sub-pathway: L-homocysteine from O-succinyl-L-homoserine
Step 1 of 1. Genes: metZ (C5F46_04490, A0A2T4JKH8)
  O-succinyl-L-homoserine + hydrogen sulfide = L-homocysteine + succinate [RHEA:27826]

Sub-pathway: L-homoserine from L-aspartate
Step 1 of 3: aspartate kinase (EC 2.7.2.4). Genes: C5F46_13235 (A0A2T4JEE5)
  L-aspartate + ATP = 4-phospho-L-aspartate + ADP [RHEA:23776]
Step 2 of 3: aspartate-semialdehyde dehydrogenase (EC 1.2.1.11). Genes: asd (C5F46_08145, A0A2T4JI91)
  L-aspartate 4-semialdehyde + phosphate + NADP(+) = 4-phospho-L-aspartate + NADPH + H(+) [RHEA:24284]

Sub-pathway: O-acetyl-L-homoserine from L-homoserine
Step 1 of 1: homoserine O-acetyltransferase (EC 2.3.1.31). Genes: metAA (C5F46_02070, A0A2T4JM38)
  L-homoserine + acetyl-CoA = O-acetyl-L-homoserine + CoA [RHEA:13701]

Not placed at a step:
Other members. Genes: C5F46_09555 (A0A2T4JHF7)
